Glycolysis in Vibrio aerogenes CECT 7868

Class: Carbohydrate degradation. Proteins placed by automatic annotation (unreviewed entries).

Sub-pathway: D-glyceraldehyde 3-phosphate and glycerone phosphate from D-glucose
Step 2 of 4: glucose-6-phosphate isomerase (EC 5.3.1.9). Genes: pgi (VA7868_02517, A0A1M5ZB62)
  alpha-D-glucose 6-phosphate = beta-D-fructose 6-phosphate [RHEA:11816]
Step 3 of 4: 6-phosphofructokinase (EC 2.7.1.11). Genes: pfkA (VA7868_00083, A0A1M5UFA2)
  beta-D-fructose 6-phosphate + ATP = beta-D-fructose 1,6-bisphosphate + ADP + H(+) [RHEA:16109]
Step 4 of 4: fructose-bisphosphate aldolase (EC 4.1.2.13). Genes: fbaA (VA7868_01767, A0A1M5YIS8)
  beta-D-fructose 1,6-bisphosphate = D-glyceraldehyde 3-phosphate + dihydroxyacetone phosphate [RHEA:14729]

Sub-pathway: D-glyceraldehyde 3-phosphate from glycerone phosphate
Step 1 of 1: triose-phosphate isomerase (EC 5.3.1.1). Genes: tpiA (VA7868_00054, A0A1M5UBD2)
  D-glyceraldehyde 3-phosphate = dihydroxyacetone phosphate [RHEA:18585]

Sub-pathway: pyruvate from D-glyceraldehyde 3-phosphate
Step 2 of 5: phosphoglycerate kinase (EC 2.7.2.3). Genes: pgk (VA7868_01768, A0A1M5YIX4)
  (2R)-3-phosphoglycerate + ATP = (2R)-3-phospho-glyceroyl phosphate + ADP [RHEA:14801]
Step 3 of 5: phosphoglycerate mutase (2,3-diphosphoglycerate-dependent) (EC 5.4.2.11); phosphoglycerate mutase (2,3-diphosphoglycerate-independent) (EC 5.4.2.12). Genes: gpmI (VA7868_01978, A0A1M5YTB2)
  (2R)-2-phosphoglycerate = (2R)-3-phosphoglycerate [RHEA:15901]
Step 4 of 5: phosphopyruvate hydratase (EC 4.2.1.11). Genes: eno (VA7868_01732, A0A1M5YHR8)
  (2R)-2-phosphoglycerate = phosphoenolpyruvate + H2O [RHEA:10164]
Step 5 of 5: pyruvate kinase (EC 2.7.1.40). Genes: pykF (VA7868_00131, A0A1M5UN22), pykA (VA7868_04177, A0A1M6DAK2)
  pyruvate + ATP = phosphoenolpyruvate + ADP + H(+) [RHEA:18157]
